MapMan bin: Protein biosynthesis > translation initiation > Pre-Initiation Complex (PIC) module > eIF3 mRNA-to-PIC binding complex > component eIF3e
Species: Triticum dicoccoides
Database: MapMan bin assignment (PLAZA 5.0)
Identifier: 17.4.1.3.5
Parent bin: Protein biosynthesis > translation initiation > Pre-Initiation Complex (PIC) module > eIF3 mRNA-to-PIC binding complex

Genes assigned to this bin (2):
- TRIDC5AG019170
- TRIDC5BG043110
